MapMan bin: Vesicle trafficking > exocytic trafficking > Exocyst complex > component SEC8
Species: Avicennia marina
Database: MapMan bin assignment (PLAZA 5.0)
Identifier: 22.5.1.5
Parent bin: Vesicle trafficking > exocytic trafficking > Exocyst complex

Genes assigned to this bin (1):
- MSTRG.27486
